Organism: Trochodendron aralioides
Source: MapMan bin assignment (PLAZA 5.0)

Subunit alpha (4):
TAR624G0165, TAR626G0566, TAR627G1184, TAR629G3052

Subunit beta (4):
TAR369G0710, TAR383G0540, TAR623G1390, TAR624G1274

Subunit gamma (5):
TAR371G0934, TAR374G0222, TAR622G0086, TAR629G1038, TAR629G1166

MapMan bin: Protein translocation > endoplasmic reticulum > co-translational insertion system > Sec61 subcomplex
Identifier: 23.3.1.3
Parent bin: Protein translocation > endoplasmic reticulum > co-translational insertion system
Child terms with annotated genes: Protein translocation > endoplasmic reticulum > co-translational insertion system > Sec61 subcomplex > subunit alpha (4); Protein translocation > endoplasmic reticulum > co-translational insertion system > Sec61 subcomplex > subunit beta (4); Protein translocation > endoplasmic reticulum > co-translational insertion system > Sec61 subcomplex > subunit gamma (5)
